Prephenate biosynthesis in Nitrincola lacisaponensis

Class: Metabolic intermediate biosynthesis. Proteins placed by automatic annotation (unreviewed entries).

Sub-pathway: prephenate from chorismate
Step 1 of 1: chorismate mutase (EC 5.4.99.5); prephenate dehydratase (EC 4.2.1.51). Genes: ADINL_0510 (A0A063Y7Y5)
  chorismate = prephenate [RHEA:13897]
  prephenate + H(+) = 3-phenylpyruvate + CO2 + H2O [RHEA:21648]
